# Terpenoid backbone biosynthesis - Bartonella machadoae
KEGG pathway bmac00900
Organism: Bartonella machadoae (Prokaryotes > Bacteria > Alphaproteobacteria > Bartonella)
Projected from a reference pathway through KEGG orthologs, so not all of it need apply to this organism.
Class: Metabolism > Metabolism of terpenoids and polyketides

Terpenoids, also known as isoprenoids, are a large class of natural products consisting of isoprene (C5) units. There are two biosynthetic pathways, the mevalonate pathway and the non-mevalonate pathway or the MEP/DOXP pathway, for the terpenoid building blocks: isopentenyl diphosphate (IPP) and dimethylallyl diphosphate (DMAPP). The action of prenyltransferases then generates higher-order building blocks: geranyl diphosphate (GPP), farsenyl diphosphate (FPP), and geranylgeranyl diphosphate (GGPP), which are the precursors of monoterpenoids (C10), sesquiterpenoids (C15), and diterpenoids (C20), respectively. Condensation of these building blocks gives rise to the precursors of sterols (C30) and carotenoids (C40). The MEP/DOXP pathway is absent in higher animals and fungi, but in green plants the MEP/DOXP and mevalonate pathways co-exist in separate cellular compartments. The MEP/DOXP pathway, operating in the plastids, is responsible for the formation of essential oil monoterpenes and linalyl acetate, some sesquiterpenes, diterpenes, and carotenoids and phytol. The mevalonate pathway, operating in the cytosol, gives rise to triterpenes, sterols, and most sesquiterpenes.

C5 isoprenoid biosynthesis, non-mevalonate pathway (module M00096, partly present):
1) D-Glyceraldehyde 3-phosphate + Pyruvate <=> 1-Deoxy-D-xylulose 5-phosphate. Pyruvate + D-Glyceraldehyde 3-phosphate <=> 1-Deoxy-D-xylulose 5-phosphate + CO2 (R05636, EC 2.2.1.7). Catalysed by 1-deoxy-D-xylulose-5-phosphate synthase: dxs (LNM86_04210).
2) 1-Deoxy-D-xylulose 5-phosphate => 2-C-Methyl-D-erythritol 4-phosphate. Reaction R05688. No gene is listed for this step.
3) 2-C-Methyl-D-erythritol 4-phosphate => 4-(Cytidine 5'-diphospho)-2-C-methyl-D-erythritol. Reaction R05633. No gene is listed for this step.
4) 4-(Cytidine 5'-diphospho)-2-C-methyl-D-erythritol => 2-Phospho-4-(cytidine 5'-diphospho)-2-C-methyl-D-erythritol. 4-(Cytidine 5'-diphospho)-2-C-methyl-D-erythritol + ATP <=> 2-Phospho-4-(cytidine 5'-diphospho)-2-C-methyl-D-erythritol + ADP (R05634, EC 2.7.1.148). Catalysed by 4-diphosphocytidyl-2-C-methyl-D-erythritol kinase: LNM86_04140.
5) 2-Phospho-4-(cytidine 5'-diphospho)-2-C-methyl-D-erythritol => 2-C-Methyl-D-erythritol 2,4-cyclodiphosphate. Reaction R05637. No gene is listed for this step.
6) 2-C-Methyl-D-erythritol 2,4-cyclodiphosphate => 1-Hydroxy-2-methyl-2-butenyl 4-diphosphate. 2-C-Methyl-D-erythritol 2,4-cyclodiphosphate + 2 Reduced ferredoxin <=> 1-Hydroxy-2-methyl-2-butenyl 4-diphosphate + H2O + 2 Oxidized ferredoxin (R08689, EC 1.17.7.1). Catalysed by (E)-4-hydroxy-3-methylbut-2-enyl-diphosphate synthase: ispG (LNM86_10935). Alternatively: 1-Hydroxy-2-methyl-2-butenyl 4-diphosphate + H2O + Oxidized flavodoxin <=> 2-C-Methyl-D-erythritol 2,4-cyclodiphosphate + Reduced flavodoxin (R10859, EC 1.17.7.3). Catalysed by (E)-4-hydroxy-3-methylbut-2-enyl-diphosphate synthase: ispG.
7) 1-Hydroxy-2-methyl-2-butenyl 4-diphosphate => Isopentenyl diphosphate. 1-Hydroxy-2-methyl-2-butenyl 4-diphosphate + 2 Reduced ferredoxin + 2 H+ <=> Isopentenyl diphosphate + 2 Oxidized ferredoxin + H2O (R05884, EC 1.17.7.4). Catalysed by 4-hydroxy-3-methylbut-2-en-1-yl diphosphate reductase: ispH (LNM86_03210).
8) Isopentenyl diphosphate <=> Dimethylallyl diphosphate. Reaction R01123. No gene is listed for this step.

C10-C20 isoprenoid biosynthesis, bacteria (module M00364, partly present):
1) Dimethylallyl diphosphate + Isopentenyl diphosphate => Geranyl diphosphate. Dimethylallyl diphosphate + Isopentenyl diphosphate <=> Diphosphate + Geranyl diphosphate (R01658, EC 2.5.1.1). Catalysed by farnesyl diphosphate synthase: LNM86_10915.
2) Geranyl diphosphate + Isopentenyl diphosphate => trans,trans-Farnesyl diphosphate. Geranyl diphosphate + Isopentenyl diphosphate <=> Diphosphate + trans,trans-Farnesyl diphosphate (R02003, EC 2.5.1.10). Catalysed by farnesyl diphosphate synthase: LNM86_10915.
3) trans,trans-Farnesyl diphosphate + Isopentenyl diphosphate => Geranylgeranyl diphosphate. Reaction R02061. No gene is listed for this step.

Further reactions:
1-Hydroxy-2-methyl-2-butenyl 4-diphosphate => Dimethylallyl diphosphate. Dimethylallyl diphosphate + 2 Oxidized ferredoxin + H2O <=> 1-Hydroxy-2-methyl-2-butenyl 4-diphosphate + 2 Reduced ferredoxin + 2 H+ (R08210, EC 1.17.7.4). Catalysed by 4-hydroxy-3-methylbut-2-en-1-yl diphosphate reductase: ispH.
trans,trans-Farnesyl diphosphate => all-trans-Octaprenyl diphosphate. trans,trans-Farnesyl diphosphate + 5 Isopentenyl diphosphate <=> all-trans-Octaprenyl diphosphate + 5 Diphosphate (R09248, EC 2.5.1.90). Catalysed by octaprenyl-diphosphate synthase: LNM86_04125.
